MapMan bin: DNA damage response > homologous recombination repair (HR) > single-strand annealing (SSA) pathway > protein factor (RAD51B)
Species: Erigeron canadensis
Database: MapMan bin assignment (PLAZA 5.0)
Identifier: 14.3.8.1
Parent bin: DNA damage response > homologous recombination repair (HR) > single-strand annealing (SSA) pathway

Genes assigned to this bin (2):
- ECA248G2408
- ECA248G3450
